# Glycine, serine and threonine metabolism - Candidatus Profftia lariciata
KEGG pathway plar00260
Organism: Candidatus Profftia lariciata (Prokaryotes > Bacteria > Enterobacteria > Profftia)
Projected from a reference pathway through KEGG orthologs, so not all of it need apply to this organism.
Class: Metabolism > Amino acid metabolism

[Reactions]
* Glycine <=> L-Serine. 5,10-Methylenetetrahydrofolate + Glycine + H2O <=> Tetrahydrofolate + L-Serine (R00945, EC 2.1.2.1). Catalysed by glycine hydroxymethyltransferase: glyA (GII40_00021).
* Dihydrolipoylprotein => Lipoylprotein. Dihydrolipoylprotein + NAD+ <=> Lipoylprotein + NADH + H+ (R03815, EC 1.8.1.4). Catalysed by dihydrolipoyl dehydrogenase: lpdA (GII40_00157).
* L-Serine => Phosphatidylserine. CDP-diacylglycerol + L-Serine <=> CMP + Phosphatidylserine (R01800, EC 2.7.8.8). Catalysed by CDP-diacylglycerol---serine O-phosphatidyltransferase: pssA (GII40_00019).
* 2-Phospho-D-glycerate <=> 3-Phospho-D-glycerate (R01518, EC 5.4.2.12). Catalysed by 2,3-bisphosphoglycerate-independent phosphoglycerate mutase: gpmI (GII40_00343).
